IMP biosynthesis via de novo pathway in Methylobacterium gossipiicola

Class: Purine metabolism. Proteins placed by automatic annotation (unreviewed entries).

Sub-pathway: IMP from 5-formamido-1-(5-phospho-D-ribosyl)imidazole-4-carboxamide
Step 1 of 1: IMP cyclohydrolase (EC 3.5.4.10); phosphoribosylaminoimidazolecarboxamide formyltransferase (EC 2.1.2.3). Genes: purH (SAMN05192565_1234, A0A1I2WGL2)
  IMP + H2O = 5-formamido-1-(5-phospho-D-ribosyl)imidazole-4-carboxamide [RHEA:18445]
  (6R)-10-formyltetrahydrofolate + 5-amino-1-(5-phospho-beta-D-ribosyl)imidazole-4-carboxamide = 5-formamido-1-(5-phospho-D-ribosyl)imidazole-4-carboxamide + (6S)-5,6,7,8-tetrahydrofolate [RHEA:22192]

Sub-pathway: N(1)-(5-phospho-D-ribosyl)glycinamide from 5-phospho-alpha-D-ribose 1-diphosphate
Step 1 of 2: amidophosphoribosyltransferase (EC 2.4.2.14). Genes: purF (SAMN05192565_10521, A0A1I2SSN5)
  5-phospho-beta-D-ribosylamine + L-glutamate + diphosphate = 5-phospho-alpha-D-ribose 1-diphosphate + L-glutamine + H2O [RHEA:14905]
Step 2 of 2: phosphoribosylamine--glycine ligase (EC 6.3.4.13). Genes: purD (SAMN05192565_112132, A0A1I2V6N9)
  5-phospho-beta-D-ribosylamine + glycine + ATP = N(1)-(5-phospho-beta-D-ribosyl)glycinamide + ADP + phosphate + H(+) [RHEA:17453]

Sub-pathway: N(2)-formyl-N(1)-(5-phospho-D-ribosyl)glycinamide from N(1)-(5-phospho-D-ribosyl)glycinamide (10-formyl THF route)
Step 1 of 1: phosphoribosylglycinamide formyltransferase 1 (EC 2.1.2.2). Genes: purN (SAMN05192565_11958, A0A1I2W2Q7)
  N(1)-(5-phospho-beta-D-ribosyl)glycinamide + (6R)-10-formyltetrahydrofolate = N(2)-formyl-N(1)-(5-phospho-beta-D-ribosyl)glycinamide + (6S)-5,6,7,8-tetrahydrofolate + H(+) [RHEA:15053]

Sub-pathway: 5-amino-1-(5-phospho-D-ribosyl)imidazole from N(2)-formyl-N(1)-(5-phospho-D-ribosyl)glycinamide
Step 1 of 2: phosphoribosylformylglycinamidine synthase (EC 6.3.5.3). Genes: purS (SAMN05192565_101314, A0A1I2QQH3), purL (SAMN05192565_108173, A0A1I2U091)
  N(2)-formyl-N(1)-(5-phospho-beta-D-ribosyl)glycinamide + L-glutamine + ATP + H2O = 2-formamido-N(1)-(5-O-phospho-beta-D-ribosyl)acetamidine + L-glutamate + ADP + phosphate + H(+) [RHEA:17129]
Step 1 of 2: phosphoribosylformylglycinamidine synthase (EC 6.3.5.3); glutaminase (EC 3.5.1.2). Genes: purQ (SAMN05192565_101315, A0A1I2QWM9)
  N(2)-formyl-N(1)-(5-phospho-beta-D-ribosyl)glycinamide + L-glutamine + ATP + H2O = 2-formamido-N(1)-(5-O-phospho-beta-D-ribosyl)acetamidine + L-glutamate + ADP + phosphate + H(+) [RHEA:17129]
  L-glutamine + H2O = L-glutamate + NH4(+) [RHEA:15889]
Step 2 of 2: phosphoribosylformylglycinamidine cyclo-ligase (EC 6.3.3.1). Genes: purM (SAMN05192565_11957, A0A1I2W2Z5)
  2-formamido-N(1)-(5-O-phospho-beta-D-ribosyl)acetamidine + ATP = 5-amino-1-(5-phospho-beta-D-ribosyl)imidazole + ADP + phosphate + H(+) [RHEA:23032]

Sub-pathway: 5-amino-1-(5-phospho-D-ribosyl)imidazole-4-carboxylate from 5-amino-1-(5-phospho-D-ribosyl)imidazole (N5-CAIR route)
Step 1 of 2: 5-(carboxyamino)imidazole ribonucleotide synthase (EC 6.3.4.18). Genes: purK (SAMN05192565_105138, A0A1I2SQ95)
  5-amino-1-(5-phospho-beta-D-ribosyl)imidazole + hydrogencarbonate + ATP = 5-carboxyamino-1-(5-phospho-D-ribosyl)imidazole + ADP + phosphate + 2 H(+) [RHEA:19317]
Step 2 of 2: 5-(carboxyamino)imidazole ribonucleotide mutase (EC 5.4.99.18). Genes: purE (SAMN05192565_105139, A0A1I2ST32)
  5-carboxyamino-1-(5-phospho-D-ribosyl)imidazole + H(+) = 5-amino-1-(5-phospho-D-ribosyl)imidazole-4-carboxylate [RHEA:13193]

Sub-pathway: 5-amino-1-(5-phospho-D-ribosyl)imidazole-4-carboxamide from 5-amino-1-(5-phospho-D-ribosyl)imidazole-4-carboxylate
Step 1 of 2: phosphoribosylaminoimidazolesuccinocarboxamide synthase (EC 6.3.2.6). Genes: purC (SAMN05192565_11494, A0A1I2VDL3)
  5-amino-1-(5-phospho-D-ribosyl)imidazole-4-carboxylate + L-aspartate + ATP = (2S)-2-[5-amino-1-(5-phospho-beta-D-ribosyl)imidazole-4-carboxamido]succinate + ADP + phosphate + 2 H(+) [RHEA:22628]
Step 2 of 2: adenylosuccinate lyase (EC 4.3.2.2). Genes: SAMN05192565_11020 (A0A1I2UEQ2)
  N(6)-(1,2-dicarboxyethyl)-AMP = fumarate + AMP [RHEA:16853]
  (2S)-2-[5-amino-1-(5-phospho-beta-D-ribosyl)imidazole-4-carboxamido]succinate = 5-amino-1-(5-phospho-beta-D-ribosyl)imidazole-4-carboxamide + fumarate [RHEA:23920]
